A KEGG organism pathway
Organism: Leptospira weilii (Prokaryotes > Bacteria > Spirochaetota > Leptospira)
Derived from the reference map by orthology, which does not show that the pathway is active here.

Reaction sequence 1:
(1) Pyruvate + Thiamin diphosphate => 2-(alpha-Hydroxyethyl)thiamine diphosphate. Pyruvate + Thiamin diphosphate <=> 2-(alpha-Hydroxyethyl)thiamine diphosphate + CO2 (R00014, EC 1.2.4.1). Catalysed by pyruvate dehydrogenase E1 component subunit alpha: pdhA (FHG68_11450); pyruvate dehydrogenase E1 component subunit beta: FHG68_11455.
(2) 2-(alpha-Hydroxyethyl)thiamine diphosphate + Enzyme N6-(lipoyl)lysine <=> [Dihydrolipoyllysine-residue acetyltransferase] S-acetyldihydrolipoyllysine + Thiamin diphosphate (R03270, EC 1.2.4.1). Catalysed by pyruvate dehydrogenase E1 component subunit alpha: pdhA; pyruvate dehydrogenase E1 component subunit beta: FHG68_11455.
(3) [Dihydrolipoyllysine-residue acetyltransferase] S-acetyldihydrolipoyllysine <=> Acetyl-CoA + Enzyme N6-(dihydrolipoyl)lysine. Acetyl-CoA + Enzyme N6-(dihydrolipoyl)lysine <=> CoA + [Dihydrolipoyllysine-residue acetyltransferase] S-acetyldihydrolipoyllysine (R02569, EC 2.3.1.12). Catalysed by pyruvate dehydrogenase E2 component (dihydrolipoyllysine-residue acetyltransferase): FHG68_11460.
  Alternative to steps 1-3: Pyruvate => Acetyl-CoA. Pyruvate + CoA + NAD+ <=> Acetyl-CoA + CO2 + NADH + H+ (R00209, EC 1.2.1.104). Catalysed by pyruvate dehydrogenase E1 component subunit alpha: pdhA; pyruvate dehydrogenase E1 component subunit beta: FHG68_11455; dihydrolipoyl dehydrogenase: lpdA (FHG68_05945), lpdA (FHG68_13575); pyruvate dehydrogenase E2 component (dihydrolipoyllysine-residue acetyltransferase): FHG68_11460.
(4) Enzyme N6-(dihydrolipoyl)lysine <=> Enzyme N6-(lipoyl)lysine. Enzyme N6-(dihydrolipoyl)lysine + NAD+ <=> Enzyme N6-(lipoyl)lysine + NADH + H+ (R07618, EC 1.8.1.4). Catalysed by dihydrolipoyl dehydrogenase: lpdA.

Further reactions:
  (S)-Malate <=> Pyruvate + CO2. (S)-Malate + NADP+ <=> Pyruvate + CO2 + NADPH + H+ (R00216, EC 1.1.1.40). Catalysed by malate dehydrogenase (oxaloacetate-decarboxylating)(NADP+): FHG68_00785.
  Oxaloacetate <=> (S)-Malate. (S)-Malate + NAD+ <=> Oxaloacetate + NADH + H+ (R00342, EC 1.1.1.37). Catalysed by malate dehydrogenase: FHG68_09460.
  Phosphoenolpyruvate => Pyruvate. ATP + Pyruvate <=> ADP + Phosphoenolpyruvate (R00200, EC 2.7.1.40). Catalysed by pyruvate kinase: pyk (FHG68_14595), pyk (FHG68_20755).
  Acetyl phosphate => Acetate. Acetyl phosphate + H2O <=> Acetate + Orthophosphate (R00317, EC 3.6.1.7). Catalysed by acylphosphatase: FHG68_03300.
  Acetate <=> Acetyl adenylate. ATP + Acetate <=> Diphosphate + Acetyl adenylate (R00316, EC 6.2.1.1). Catalysed by acetyl-CoA synthetase: acs (FHG68_19020).
  Acetyl adenylate <=> Acetyl-CoA. Acetyl adenylate + CoA <=> AMP + Acetyl-CoA (R00236, EC 6.2.1.1). Catalysed by acetyl-CoA synthetase: acs.
  Acetyl-CoA => Acetoacetyl-CoA. 2 Acetyl-CoA <=> CoA + Acetoacetyl-CoA (R00238, EC 2.3.1.9). Catalysed by acetyl-CoA C-acetyltransferase: FHG68_15590, FHG68_18850.
  Acetyl-CoA => alpha-Isopropylmalate. alpha-Isopropylmalate + CoA <=> Acetyl-CoA + 3-Methyl-2-oxobutanoic acid + H2O (R01213, EC 2.3.3.13). Catalysed by 2-isopropylmalate synthase: FHG68_09735, FHG68_14775.
  Oxaloacetate <=> Phosphoenolpyruvate. ATP + Oxaloacetate <=> ADP + Phosphoenolpyruvate + CO2 (R00341, EC 4.1.1.49). Catalysed by phosphoenolpyruvate carboxykinase (ATP): pckA (FHG68_18300).
  Phosphoenolpyruvate => Pyruvate. Nucleoside triphosphate + Pyruvate <=> NDP + Phosphoenolpyruvate (R02320, EC 2.7.1.40). Catalysed by pyruvate kinase: pyk.
  (S)-Malate <=> Fumarate. (S)-Malate <=> Fumarate + H2O (R01082, EC 4.2.1.2). Catalysed by fumarate hydratase, class II: fumC (FHG68_00795).
  Acetaldehyde <=> Acetate. Acetaldehyde + NAD+ + H2O <=> Acetate + NADH + H+ (R00710, EC 1.2.1.3). Catalysed by aldehyde dehydrogenase (NAD+): FHG68_16200.
  (R)-S-Lactoylglutathione => (R)-Lactate. (R)-S-Lactoylglutathione + H2O <=> Glutathione + (R)-Lactate (R01736, EC 3.1.2.6). Catalysed by hydroxyacylglutathione hydrolase: FHG68_09340.
  (R)-S-Lactoylglutathione <=> Methylglyoxal. (R)-S-Lactoylglutathione <=> Glutathione + Methylglyoxal (R02530, EC 4.4.1.5). Catalysed by lactoylglutathione lyase: FHG68_02080, FHG68_13995.

Name of this pathway: Pyruvate metabolism - Leptospira weilii
KEGG pathway lwl00620
Class: Metabolism > Carbohydrate metabolism

Modules complete in this genome:
  Pyruvate oxidation, pyruvate => acetyl-CoA (M00307)
